L-fucose degradation in Paenibacillus typhae

Class: Carbohydrate degradation. Proteins placed by automatic annotation (unreviewed entries).

Sub-pathway: L-lactaldehyde and glycerone phosphate from L-fucose
Step 1 of 3: L-fucose isomerase (EC 5.3.1.25). Genes: fucI (SAMN05216192_103246, A0A1G8IHR5)
  L-fucose = L-fuculose [RHEA:17233]
